Clusters of the STRING functional association network
Organism: Anaplasma marginale str. Florida

Structural constituent of ribosome: rpsF, fusA, rplK, rplL, rpmJ, rplU, rplQ, rpsK, rplO, rplE, rplN, rplV, rplC, rplS
Alpha/beta hydrolase fold, and GroES-like superfamily: AMF_RS05430, msp1b, AMF_RS05770, qor, czcD
Mixed, incl. Cell division, and External encapsulating structure organization: rodA, murC, glmU, AMF_RS05500, AMF_RS09635, murA, AMF_RS05810, ddlB, ftsQ, murD, tolB, murE, AMF_RS06260, AMF_RS06285, tolR, tolQ, pbpA2, mcd, gatB, murG, mreC, mreB, rlpA, AMF_RS07290, AMF_RS07300, AMF_RS07435, AMF_475, AMF_RS07540, AMF_RS07665, gatA, murB, AMF_RS07995, murF, pal, glmM, AMF_RS08715, bamD, glmS, gatC, AMF_RS09065, lspA, AMF_RS09130, AMF_RS09135, oma87, AMF_RS09145, slt, ftsA, pbpA1, AMF_RS09510, mraY1, AMF_RS09620, mviN, lgt, ftsZ, ftsW
Mixed, incl. Cell division, and Cell wall biogenesis/degradation: rodA, murC, glmU, AMF_RS05500, AMF_RS09635, murA, ddlB, ftsQ, murD, murE, AMF_RS06260, pbpA2, mcd, gatB, murG, mreC, mreB, rlpA, AMF_RS07290, AMF_RS07300, AMF_RS07665, gatA, murB, murF, glmM, AMF_RS08715, glmS, gatC, AMF_RS09065, lspA, slt, ftsA, pbpA1, mraY1, AMF_RS09620, mviN, lgt, ftsZ, ftsW
Cell division, and glutaminyl-tRNA synthase (glutamine-hydrolyzing) activity: rodA, murC, glmU, AMF_RS05500, murA, ddlB, ftsQ, murD, murE, AMF_RS06260, pbpA2, mcd, gatB, murG, mreC, mreB, rlpA, AMF_RS07290, AMF_RS07300, AMF_RS07665, gatA, murB, murF, glmM, AMF_RS08715, glmS, gatC, slt, ftsA, pbpA1, mraY1, ftsZ, ftsW
Regulation of cell shape, and Cytokinesis: rodA, murC, glmU, AMF_RS05500, murA, ddlB, ftsQ, murD, murE, pbpA2, murG, mreC, mreB, AMF_RS07300, murB, murF, glmM, AMF_RS08715, glmS, slt, ftsA, pbpA1, mraY1, ftsZ, ftsW
Peptidoglycan biosynthesis, and Cytokinesis: rodA, murC, murA, ddlB, ftsQ, murD, murE, pbpA2, murG, mreC, mreB, AMF_RS07300, murB, murF, ftsA, pbpA1, mraY1, ftsZ, ftsW
Peptidoglycan biosynthesis: murC, murA, ddlB, murD, murE, pbpA2, murG, murB, murF, mraY1, ftsW
Mur ligase, central, and Vancomycin resistance: murC, murD, murE, murG, murF, mraY1
glutaminyl-tRNA synthase (glutamine-hydrolyzing) activity, and beta-Alanine metabolism: AMF_RS06260, mcd, gatB, gatA, gatC
Mixed, incl. Aspartic-type peptidase activity, and Carbohydrate derivative transport: AMF_RS09635, lspA, AMF_RS09620, mviN, lgt
Mixed, incl. Protein insertion into membrane, and PDZ domain: tolB, AMF_RS06285, tolR, tolQ, AMF_RS07540, AMF_RS07995, pal, bamD, AMF_RS09130, AMF_RS09135, oma87, AMF_RS09145
Protein insertion into membrane, and PDZ domain: AMF_RS07540, AMF_RS07995, bamD, AMF_RS09130, AMF_RS09135, oma87, AMF_RS09145
Lipoprotein, and Protein transport: tolB, AMF_RS06285, tolR, tolQ, pal
Mixed, incl. Adenylosuccinate synthetase, and N-methyltransferase activity: purA, ftsL, mraW, ygfA, AMF_457, AMF_RS07370
Mixed, incl. tRNA threonylcarbamoyladenosine modification, and Ribokinase-like: AMF_RS06685, AMF_RS06910, nnrD, tsaB, gcp, gcp-2, tsaE, AMF_RS09790, AMF_RS09800, AMF_RS09815, elbB
tRNA threonylcarbamoyladenosine modification: AMF_RS06685, tsaB, gcp, gcp-2, tsaE
Iron-sulfur cluster assembly, and Protein lipoylation: AMF_1046, AMF_222, AMF_RS07490, adx1, hscB, AMF_RS07510, nifU, nifS, nifS-2, AMF_RS07530, AMF_RS07705, lipA, lipB, AMF_RS09335, ygfZ
Iron-sulfur cluster assembly, and Aminotransferase class-V: AMF_222, AMF_RS07490, adx1, hscB, AMF_RS07510, nifU, nifS, nifS-2, AMF_RS07705, AMF_RS09335
[2Fe-2S] cluster assembly, and Aminotransferase class-V: adx1, hscB, nifU, nifS, nifS-2
Mixed, incl. Organic hydroxy compound biosynthetic process, and Lipid degradation: AMF_RS05185, thiS, thiG, thiF, AMF_RS06080, AMF_RS06085, pdxH, aroA, thiD, AMF_RS06155, perM, thiE, AMF_RS06660, pdxJ, thiC, AMF_RS07125
Mixed, incl. Thiamine metabolic process, and Regulation of DNA replication: AMF_RS05185, thiS, thiG, thiF, aroA, thiD, AMF_RS06155, perM, thiE, thiC, AMF_RS07125
Thiamine metabolic process: thiS, thiG, thiF, thiD, thiE, thiC
Vitamin B6 metabolism, and Lipid degradation: AMF_RS06080, AMF_RS06085, pdxH, AMF_RS06660, pdxJ
Mixed, incl. DNA integration, and Horizontal gene transfer: AMF_017, xerD, comF, smf, pilT, AMF_RS07420, maf, AMF_RS08345, radC, AMF_RS08745, AMF_RS08750, AMF_RS08760, xerC
Mixed, incl. Horizontal gene transfer, and Subunit ChlI of Mg-chelatase: comF, smf, AMF_RS07420, maf, AMF_RS08345, radC
Mixed, incl. Bacterial secretion system, and Integral component of membrane: AMF_RS05160, AMF_RS05215, AMF_RS05220, AMF_RS05280, nrdR, AMF_RS05340, mlaD, trbG, AMF_RS05475, AMF_RS05480, AMF_RS05535, AMF_1003, AMF_RS09990, AMF_RS10005, AMF_1035, AMF_RS05660, cyaY, msbA2, AMF_RS05960, AMF_RS05965, AMF_RS06180, AMF_RS06345, AMF_RS06350, AMF_RS06505, AMF_RS06620, AMF_RS06710, AMF_351, gdh, AMF_RS06925, ppiD, AMF_RS06985, AMF_RS06990, AMF_RS07140, AMF_RS07170, ankC, lysS, ankA, AMF_RS07845, AMF_RS08035, AMF_RS08040, AMF_RS08045, virB6, virB4, virB3, AMF_RS08890, virB4-2, AMF_RS09180, AMF_RS09245, AMF_RS09300, AMF_RS09545, mkl, AMF_RS09555, virD4, virB11, virB10, virB9, virB8, AMF_RS09970, AMF_RS09975
Mixed, incl. Bacterial secretion system, and Phospholipid transport: AMF_RS05160, AMF_RS05215, AMF_RS05220, mlaD, trbG, AMF_RS05475, AMF_RS05535, AMF_1003, AMF_RS09990, AMF_RS10005, AMF_1035, AMF_RS05660, cyaY, msbA2, AMF_RS06180, AMF_RS06505, AMF_RS06620, AMF_RS06710, AMF_351, gdh, ppiD, AMF_RS06985, AMF_RS06990, AMF_RS07140, AMF_RS07170, ankC, ankA, AMF_RS07845, AMF_RS08035, AMF_RS08040, AMF_RS08045, virB6, virB4, virB3, AMF_RS08890, virB4-2, AMF_RS09180, AMF_RS09245, AMF_RS09545, mkl, AMF_RS09555, virD4, virB11, virB10, virB9, virB8, AMF_RS09970, AMF_RS09975
Mixed, incl. Bacterial secretion system, and AsmA-like, C-terminal: AMF_RS05160, AMF_RS05215, AMF_RS05220, trbG, AMF_RS05475, AMF_RS05535, AMF_1003, AMF_RS09990, AMF_RS10005, AMF_1035, AMF_RS05660, cyaY, msbA2, AMF_RS06180, AMF_RS06505, AMF_RS06620, AMF_RS06710, AMF_351, gdh, ppiD, AMF_RS06985, AMF_RS06990, AMF_RS07140, AMF_RS07170, ankC, ankA, AMF_RS07845, AMF_RS08035, AMF_RS08040, AMF_RS08045, virB6, virB4, virB3, AMF_RS08890, virB4-2, AMF_RS09180, virD4, virB11, virB10, virB9, virB8, AMF_RS09970, AMF_RS09975
Mixed, incl. Secretion, and External encapsulating structure: AMF_RS05160, AMF_RS05215, AMF_RS05220, trbG, AMF_RS05535, AMF_RS10005, AMF_1035, AMF_RS05660, cyaY, msbA2, AMF_RS06180, AMF_RS06505, AMF_RS06620, AMF_RS06710, AMF_351, gdh, AMF_RS07140, AMF_RS07170, ankC, ankA, AMF_RS07845, AMF_RS08035, AMF_RS08040, AMF_RS08045, virB6, virB4, virB3, AMF_RS08890, virB4-2, AMF_RS09180, virD4, virB11, virB10, virB9, virB8
Mixed, incl. AsmA-like, C-terminal, and NAD-glutamate dehydrogenase: AMF_RS05160, AMF_RS05535, AMF_RS10005, AMF_1035, AMF_RS05660, cyaY, msbA2, AMF_RS06180, AMF_RS06505, AMF_RS06620, AMF_RS06710, AMF_351, gdh, AMF_RS07170, ankC, AMF_RS08890
Mixed, incl. AsmA-like, C-terminal, and Cro/C1-type helix-turn-helix domain: AMF_RS05160, AMF_RS05535, AMF_RS10005, AMF_1035, AMF_RS05660, AMF_RS06180, AMF_RS06620, AMF_RS06710, ankC, AMF_RS08890
Mixed, incl. PAS domain, and Cell motility: AMF_1035, AMF_RS05660, AMF_RS06180, AMF_RS06620, AMF_RS06710
rRNA binding: rpmI, rpsM, rplF, rpsN, rplX, rpsQ, rplP
AsmA-like, C-terminal, and LexA/Signal peptidase-like superfamily: AMF_RS05160, AMF_RS05535, AMF_RS10005, ankC, AMF_RS08890
Secretion, and Conjugal transfer protein: trbG, ankA, AMF_RS07845, AMF_RS08035, AMF_RS08040, AMF_RS08045, virB6, virB4, virB3, virB4-2, AMF_RS09180, virD4, virB11, virB10, virB9, virB8
Secretion by the type IV secretion system, and Conjugal transfer protein: trbG, virB6, virB4, virB3, virB4-2, virD4, virB11, virB10, virB9, virB8
Secretion by the type IV secretion system, and Conjugal transfer protein: virB4-2, virD4, virB11, virB10, virB9
Phospholipid transport: mlaD, AMF_RS09245, AMF_RS09545, mkl, AMF_RS09555
Mixed, incl. dephospho-CoA kinase activity, and NTF2-like domain superfamily: AMF_RS05280, AMF_RS05480, AMF_RS06925, lysS, AMF_RS09300
